Lipoic acid metabolism - Xiphophorus hellerii (green swordtail)
KEGG pathway xhe00785
Organism: Xiphophorus hellerii (green swordtail) (Eukaryotes > Animals > Fishes > other Teleostei)
Derived from the reference map by orthology, which does not show that the pathway is active here.
Class: Metabolism > Metabolism of cofactors and vitamins

Pyruvate oxidation, pyruvate => acetyl-CoA (module M00307, complete in this genome)
Step 1: Pyruvate + Thiamin diphosphate => 2-(alpha-Hydroxyethyl)thiamine diphosphate. Pyruvate + Thiamin diphosphate <=> 2-(alpha-Hydroxyethyl)thiamine diphosphate + CO2 (R00014, EC 1.2.4.1). Catalysed by pyruvate dehydrogenase E1 component subunit alpha: pdha1b (116712142), pdha1a (116728364); pyruvate dehydrogenase E1 component subunit beta: pdhb (116710263).
Step 2: 2-(alpha-Hydroxyethyl)thiamine diphosphate + Enzyme N6-(lipoyl)lysine <=> [Dihydrolipoyllysine-residue acetyltransferase] S-acetyldihydrolipoyllysine + Thiamin diphosphate (R03270, EC 1.2.4.1). Catalysed by pyruvate dehydrogenase E1 component subunit alpha: pdha1b, pdha1a; pyruvate dehydrogenase E1 component subunit beta: pdhb.
Step 3: [Dihydrolipoyllysine-residue acetyltransferase] S-acetyldihydrolipoyllysine => Acetyl-CoA + Enzyme N6-(dihydrolipoyl)lysine. Acetyl-CoA + Enzyme N6-(dihydrolipoyl)lysine <=> CoA + [Dihydrolipoyllysine-residue acetyltransferase] S-acetyldihydrolipoyllysine (R02569, EC 2.3.1.12). Catalysed by pyruvate dehydrogenase E2 component (dihydrolipoyllysine-residue acetyltransferase): dlat (116728527).
* Alternative to steps 1-3: Pyruvate => Acetyl-CoA. Pyruvate + CoA + NAD+ <=> Acetyl-CoA + CO2 + NADH + H+ (R00209, EC 1.2.1.104). Catalysed by pyruvate dehydrogenase E1 component subunit alpha: pdha1b, pdha1a; pyruvate dehydrogenase E1 component subunit beta: pdhb; dihydrolipoyl dehydrogenase: dld (116709336); pyruvate dehydrogenase E2 component (dihydrolipoyllysine-residue acetyltransferase): dlat.
Step 4: Enzyme N6-(dihydrolipoyl)lysine <=> Enzyme N6-(lipoyl)lysine. Enzyme N6-(dihydrolipoyl)lysine + NAD+ <=> Enzyme N6-(lipoyl)lysine + NADH + H+ (R07618, EC 1.8.1.4). Catalysed by dihydrolipoyl dehydrogenase: dld.

Glycine cleavage system (module M00621, complete in this genome)
Step 1: Glycine + Lipoylprotein <=> [Protein]-S8-aminomethyldihydrolipoyllysine + CO2 (R03425, EC 1.4.4.2). Catalysed by glycine cleavage system P protein (glycine dehydrogenase): gldc (116730222).
Step 2: [Protein]-S8-aminomethyldihydrolipoyllysine + Tetrahydrofolate <=> Dihydrolipoylprotein + 5,10-Methylenetetrahydrofolate + Ammonia (R04125, EC 2.1.2.10). Catalysed by glycine cleavage system T protein (aminomethyltransferase): amt (116721603).
Step 3: Dihydrolipoylprotein <=> Lipoylprotein. Dihydrolipoylprotein + NAD+ <=> Lipoylprotein + NADH + H+ (R03815, EC 1.8.1.4). Catalysed by dihydrolipoyl dehydrogenase: dld.
Step 4: From the substrate of step 2: Glycine + Tetrahydrofolate => Ammonia + 5,10-Methylenetetrahydrofolate. Glycine + Tetrahydrofolate + NAD+ <=> 5,10-Methylenetetrahydrofolate + Ammonia + CO2 + NADH + H+ (R01221, EC 1.4.1.27). Catalysed by glycine cleavage system P protein (glycine dehydrogenase): gldc; dihydrolipoyl dehydrogenase: dld; glycine cleavage system T protein (aminomethyltransferase): amt; glycine cleavage system H protein: gcshb (116718413), 116733136.

Lipoic acid biosynthesis, animals and bacteria, octanoyl-ACP => dihydrolipoyl-H => dihydrolipoyl-E2 (module M00883, complete in this genome)
Step 1: Octanoyl-[acp] => [Glycine cleavage system H]-N6-octanoyl-L-lysine. Octanoyl-[acp] + Glycine cleavage system H <=> [Glycine cleavage system H]-N6-octanoyl-L-lysine + Acyl-carrier protein (R12428, EC 2.3.1.181). Catalysed by lipoyl(octanoyl) transferase 2: lipt2 (116707580).
Step 2: [Glycine cleavage system H]-N6-octanoyl-L-lysine => Dihydrolipoylprotein. [Glycine cleavage system H]-N6-octanoyl-L-lysine + [Fe-S] cluster scaffold protein carrying a [4Fe-4S]2+ cluster + 2 S-Adenosyl-L-methionine + 2 Reduced [2Fe-2S] ferredoxin + 8 H+ <=> Dihydrolipoylprotein + [Fe-S] cluster scaffold protein + 2 Hydrogen sulfide + 4 Fe2+ + 2 L-Methionine + 2 5'-Deoxyadenosine + 2 Oxidized [2Fe-2S] ferredoxin (R12424, EC 2.8.1.8). Catalysed by lipoyl synthase: lias (116720369).
Step 3: Dihydrolipoylprotein => Enzyme N6-(dihydrolipoyl)lysine. Dihydrolipoylprotein + Lipoyl-carrier protein E2 <=> Glycine cleavage system H + Enzyme N6-(dihydrolipoyl)lysine (R12432, EC 2.3.1.204). Catalysed by lipoyltransferase 1: lipt1 (116715504).

Lipoic acid biosynthesis, plants and bacteria, octanoyl-ACP => dihydrolipoyl-E2/H (module M00881, partly present)
Step 1: Octanoyl-[acp] => [Lipoyl-carrier protein E2]-N6-octanoyl-L-lysine. Octanoyl-[acp] + Lipoyl-carrier protein E2 <=> [Lipoyl-carrier protein E2]-N6-octanoyl-L-lysine + Acyl-carrier protein (R12427, EC 2.3.1.181). Catalysed by lipoyltransferase 1: lipt1.
Step 2: [Lipoyl-carrier protein E2]-N6-octanoyl-L-lysine => Enzyme N6-(dihydrolipoyl)lysine. [Lipoyl-carrier protein E2]-N6-octanoyl-L-lysine + [Fe-S] cluster scaffold protein carrying a [4Fe-4S]2+ cluster + 2 S-Adenosyl-L-methionine + 2 Reduced [2Fe-2S] ferredoxin + 8 H+ <=> Enzyme N6-(dihydrolipoyl)lysine + [Fe-S] cluster scaffold protein + 2 Hydrogen sulfide + 4 Fe2+ + 2 L-Methionine + 2 5'-Deoxyadenosine + 2 Oxidized [2Fe-2S] ferredoxin (R12423, EC 2.8.1.8). Catalysed by lipoyl synthase: lias.
Step 3: From the substrate of step 1: Octanoyl-[acp] => [Glycine cleavage system H]-N6-octanoyl-L-lysine. Reaction R12428 (lipt2), as in step 1 of module M00883.
Step 4: [Glycine cleavage system H]-N6-octanoyl-L-lysine => Dihydrolipoylprotein. Reaction R12424 (lias), as in step 2 of module M00883.

Further reactions
* Links Enzyme N6-(dihydrolipoyl)lysine + 2-Methylpropanoyl-CoA and [Dihydrolipoyllysine-residue (2-methylpropanoyl)transferase] S-(2-methylpropanoyl)dihydrolipoyllysine. 2-Methylpropanoyl-CoA + Enzyme N6-(dihydrolipoyl)lysine <=> CoA + [Dihydrolipoyllysine-residue (2-methylpropanoyl)transferase] S-(2-methylpropanoyl)dihydrolipoyllysine (R02662, EC 2.3.1.168). Catalysed by 2-oxoisovalerate dehydrogenase E2 component (dihydrolipoyl transacylase): dbt (116725624).
* Links Enzyme N6-(dihydrolipoyl)lysine + (S)-2-Methylbutanoyl-CoA and [Dihydrolipoyllysine-residue (2-methylpropanoyl)transferase] S-(2-methylbutanoyl)dihydrolipoyllysine. (S)-2-Methylbutanoyl-CoA + Enzyme N6-(dihydrolipoyl)lysine <=> CoA + [Dihydrolipoyllysine-residue (2-methylpropanoyl)transferase] S-(2-methylbutanoyl)dihydrolipoyllysine (R03174, EC 2.3.1.168). Catalysed by 2-oxoisovalerate dehydrogenase E2 component (dihydrolipoyl transacylase): dbt.
* Links Enzyme N6-(dihydrolipoyl)lysine + 3-Methylbutanoyl-CoA and [Dihydrolipoyllysine-residue (2-methylpropanoyl)transferase] S-(3-methylbutanoyl)dihydrolipoyllysine. 3-Methylbutanoyl-CoA + Enzyme N6-(dihydrolipoyl)lysine <=> CoA + [Dihydrolipoyllysine-residue (2-methylpropanoyl)transferase] S-(3-methylbutanoyl)dihydrolipoyllysine (R04097, EC 2.3.1.168). Catalysed by 2-oxoisovalerate dehydrogenase E2 component (dihydrolipoyl transacylase): dbt.
* 2-Oxoglutarate + Thiamin diphosphate => 3-Carboxy-1-hydroxypropyl-ThPP. 2-Oxoglutarate + Thiamin diphosphate <=> 3-Carboxy-1-hydroxypropyl-ThPP + CO2 (R00621, EC 1.2.4.2). Catalysed by 2-oxoglutarate dehydrogenase E1 component: ogdhb (116724784), ogdha (116729437).
* 3-Carboxy-1-hydroxypropyl-ThPP + Enzyme N6-(lipoyl)lysine <=> [Dihydrolipoyllysine-residue succinyltransferase] S-succinyldihydrolipoyllysine + Thiamin diphosphate (R03316, EC 1.2.4.2). Catalysed by 2-oxoglutarate dehydrogenase E1 component: ogdhb, ogdha.
* Links Thiamin diphosphate + 3-Methyl-2-oxobutanoic acid and 2-Methyl-1-hydroxypropyl-ThPP. 3-Methyl-2-oxobutanoic acid + Thiamin diphosphate <=> 2-Methyl-1-hydroxypropyl-ThPP + CO2 (R07599, EC 1.2.4.4). Catalysed by 2-oxoisovalerate dehydrogenase E1 component subunit alpha: 116708097, 116716574; 2-oxoisovalerate dehydrogenase E1 component subunit beta: bckdhb (116717245).
* Links 2-Methyl-1-hydroxypropyl-ThPP + Enzyme N6-(lipoyl)lysine and Thiamin diphosphate + [Dihydrolipoyllysine-residue (2-methylpropanoyl)transferase] S-(2-methylpropanoyl)dihydrolipoyllysine. 2-Methyl-1-hydroxypropyl-ThPP + Enzyme N6-(lipoyl)lysine <=> [Dihydrolipoyllysine-residue (2-methylpropanoyl)transferase] S-(2-methylpropanoyl)dihydrolipoyllysine + Thiamin diphosphate (R07600, EC 1.2.4.4). Catalysed by 2-oxoisovalerate dehydrogenase E1 component subunit alpha: 116708097, 116716574; 2-oxoisovalerate dehydrogenase E1 component subunit beta: bckdhb.
* Links Thiamin diphosphate + 4-Methyl-2-oxopentanoate and 3-Methyl-1-hydroxybutyl-ThPP. 4-Methyl-2-oxopentanoate + Thiamin diphosphate <=> 3-Methyl-1-hydroxybutyl-ThPP + CO2 (R07601, EC 1.2.4.4). Catalysed by 2-oxoisovalerate dehydrogenase E1 component subunit alpha: 116708097, 116716574; 2-oxoisovalerate dehydrogenase E1 component subunit beta: bckdhb.
* Links 3-Methyl-1-hydroxybutyl-ThPP + Enzyme N6-(lipoyl)lysine and Thiamin diphosphate + [Dihydrolipoyllysine-residue (2-methylpropanoyl)transferase] S-(3-methylbutanoyl)dihydrolipoyllysine. 3-Methyl-1-hydroxybutyl-ThPP + Enzyme N6-(lipoyl)lysine <=> [Dihydrolipoyllysine-residue (2-methylpropanoyl)transferase] S-(3-methylbutanoyl)dihydrolipoyllysine + Thiamin diphosphate (R07602, EC 1.2.4.4). Catalysed by 2-oxoisovalerate dehydrogenase E1 component subunit alpha: 116708097, 116716574; 2-oxoisovalerate dehydrogenase E1 component subunit beta: bckdhb.
* Links Thiamin diphosphate + (S)-3-Methyl-2-oxopentanoic acid and 2-Methyl-1-hydroxybutyl-ThPP. (S)-3-Methyl-2-oxopentanoic acid + Thiamin diphosphate <=> 2-Methyl-1-hydroxybutyl-ThPP + CO2 (R07603, EC 1.2.4.4). Catalysed by 2-oxoisovalerate dehydrogenase E1 component subunit alpha: 116708097, 116716574; 2-oxoisovalerate dehydrogenase E1 component subunit beta: bckdhb.
* Links 2-Methyl-1-hydroxybutyl-ThPP + Enzyme N6-(lipoyl)lysine and Thiamin diphosphate + [Dihydrolipoyllysine-residue (2-methylpropanoyl)transferase] S-(2-methylbutanoyl)dihydrolipoyllysine. 2-Methyl-1-hydroxybutyl-ThPP + Enzyme N6-(lipoyl)lysine <=> [Dihydrolipoyllysine-residue (2-methylpropanoyl)transferase] S-(2-methylbutanoyl)dihydrolipoyllysine + Thiamin diphosphate (R07604, EC 1.2.4.4). Catalysed by 2-oxoisovalerate dehydrogenase E1 component subunit alpha: 116708097, 116716574; 2-oxoisovalerate dehydrogenase E1 component subunit beta: bckdhb.
* Thiamin diphosphate + 2-Oxoadipate => 4-Carboxy-1-hydroxybutyryl-ThPP. 2-Oxoadipate + Thiamin diphosphate <=> 4-Carboxy-1-hydroxybutyryl-ThPP + CO2 (R13166, EC 1.2.4.-). Catalysed by 2-oxoadipate dehydrogenase E1 component: dhtkd1 (116735793).
* 4-Carboxy-1-hydroxybutyryl-ThPP + Enzyme N6-(lipoyl)lysine <=> [Dihydrolipoyllysine-residue succinyltransferase] S-glutaryldihydrolipoyllysine + Thiamin diphosphate (R13167, EC 1.2.4.-). Catalysed by 2-oxoadipate dehydrogenase E1 component: dhtkd1.
* [Dihydrolipoyllysine-residue succinyltransferase] S-glutaryldihydrolipoyllysine => Enzyme N6-(dihydrolipoyl)lysine + Glutaryl-CoA. Glutaryl-CoA + Enzyme N6-(dihydrolipoyl)lysine <=> CoA + [Dihydrolipoyllysine-residue succinyltransferase] S-glutaryldihydrolipoyllysine (R02571, EC 2.3.1.61). Catalysed by 2-oxoglutarate dehydrogenase E2 component (dihydrolipoamide succinyltransferase): dlst (116709286), 116734134.
* [Dihydrolipoyllysine-residue succinyltransferase] S-succinyldihydrolipoyllysine => Succinyl-CoA + Enzyme N6-(dihydrolipoyl)lysine. Succinyl-CoA + Enzyme N6-(dihydrolipoyl)lysine <=> CoA + [Dihydrolipoyllysine-residue succinyltransferase] S-succinyldihydrolipoyllysine (R02570, EC 2.3.1.61). Catalysed by 2-oxoglutarate dehydrogenase E2 component (dihydrolipoamide succinyltransferase): dlst, 116734134.
* Lipoyl-AMP => Enzyme N6-(lipoyl)lysine. Lipoyl-AMP + Lipoyl-carrier protein E2 <=> Enzyme N6-(lipoyl)lysine + AMP (R12450). Catalysed by lipoyltransferase 1: lipt1.

Compounds on the reference map, across all species
CO2; Ammonia; Pyruvate; Acetyl-CoA; 2-Oxoglutarate; Glycine; Thiamin diphosphate; Succinyl-CoA; Tetrahydrofolate; 3-Methyl-2-oxobutanoic acid; 5,10-Methylenetetrahydrofolate; 4-Methyl-2-oxopentanoate; 2-Oxoadipate; Glutaryl-CoA; 2-Methylpropanoyl-CoA; (S)-3-Methyl-2-oxopentanoic acid; [Protein]-S8-aminomethyldihydrolipoyllysine; Octanoyl-CoA; Lipoylprotein; Dihydrolipoate; 3-Methylbutanoyl-CoA; Dihydrolipoylprotein; 2-(alpha-Hydroxyethyl)thiamine diphosphate; 3-Carboxy-1-hydroxypropyl-ThPP; Octanoyl-[acp]; [Dihydrolipoyllysine-residue succinyltransferase] S-glutaryldihydrolipoyllysine; Octanoic acid; Enzyme N6-(lipoyl)lysine; Enzyme N6-(dihydrolipoyl)lysine; 3-Methyl-1-hydroxybutyl-ThPP; [Dihydrolipoyllysine-residue (2-methylpropanoyl)transferase] S-(3-methylbutanoyl)dihydrolipoyllysine; 2-Methyl-1-hydroxypropyl-ThPP; [Dihydrolipoyllysine-residue (2-methylpropanoyl)transferase] S-(2-methylpropanoyl)dihydrolipoyllysine; 2-Methyl-1-hydroxybutyl-ThPP; [Dihydrolipoyllysine-residue (2-methylpropanoyl)transferase] S-(2-methylbutanoyl)dihydrolipoyllysine; (S)-2-Methylbutanoyl-CoA; Lipoyl-AMP; (R)-Lipoate; [Dihydrolipoyllysine-residue succinyltransferase] S-succinyldihydrolipoyllysine; [Dihydrolipoyllysine-residue acetyltransferase] S-acetyldihydrolipoyllysine; [Glycine cleavage system H]-N6-octanoyl-L-lysine; [Lipoyl-carrier protein E2]-N6-octanoyl-L-lysine; Dihydrolipoyl-AMP; 4-Carboxy-1-hydroxybutyryl-ThPP

Modules complete in this genome
* Glycine cleavage system (M00621)
* Pyruvate oxidation, pyruvate => acetyl-CoA (M00307)
* Lipoic acid biosynthesis, eukaryotes, octanoyl-ACP => dihydrolipoyl-H (M00882)
* Lipoic acid biosynthesis, animals and bacteria, octanoyl-ACP => dihydrolipoyl-H => dihydrolipoyl-E2 (M00883)

Related pathways
* Citrate cycle (TCA cycle); Fatty acid biosynthesis; Glycine, serine and threonine metabolism; Valine, leucine and isoleucine degradation; Lysine degradation; Pyruvate metabolism
